Serine biosynthesis in Oleiphilus messinensis ME102

Genome GCF_002162375.1 (Gammaproteobacteria); 4 of 4 orthologous groups present.

- SerA, Phosphoglycerate dehydrogenase (COG0111; EC 1.1.1.95): OLMES_RS07610 (WP_232465288.1, 336 aa), OLMES_RS08610 (WP_087460889.1, 409 aa), OLMES_RS11180 (WP_087461335.1, 382 aa), OLMES_RS20565 (WP_087462987.1, 388 aa)
- SerC, Phosphoserine aminotransferase (COG1932; EC 2.6.1.52): OLMES_RS02115 (WP_087459730.1, 373 aa)
- SerB, Phosphoserine phosphatase (COG0560; EC 3.1.3.3): OLMES_RS02860 (WP_157678120.1, 220 aa), OLMES_RS03780 (WP_087460028.1, 217 aa), OLMES_RS08885 (WP_087460936.1, 407 aa), OLMES_RS16380 (WP_087462260.1, 203 aa)
- GlyA, Glycine/serine hydroxymethyltransferase (COG0112; EC 2.1.2.1): OLMES_RS03925 (WP_087460054.1, 417 aa), OLMES_RS24860 (WP_087463733.1, 423 aa)
